Fructose and mannose metabolism - Piscirickettsia salmonis
KEGG pathway psal00051
Organism: Piscirickettsia salmonis (Prokaryotes > Bacteria > other Gammaproteobacteria > Piscirickettsia)
The steps and any description are KEGG's general ones. This genome's genes are matched to them by orthology.
Class: Metabolism > Carbohydrate metabolism

## GDP-Man biosynthesis, Fru-6P => GDP-Man (module M01000, complete in this genome)
1) D-Fructose 6-phosphate <=> D-Mannose 6-phosphate. D-Mannose 6-phosphate <=> D-Fructose 6-phosphate (R00772, EC 5.3.1.8). Catalysed by mannose-6-phosphate isomerase: PSLF89_2820.
2) D-Mannose 6-phosphate <=> D-Mannose 1-phosphate (R01818, EC 5.4.2.8). Catalysed by phosphomannomutase / phosphoglucomutase: PSLF89_211.
3) D-Mannose 1-phosphate => GDP-mannose. GTP + D-Mannose 1-phosphate <=> Diphosphate + GDP-mannose (R00885, EC 2.7.7.13). Catalysed by mannose-1-phosphate guanylyltransferase: cpsB (PSLF89_3281).

## Further reactions
- D-Fructose => D-Fructose 6-phosphate. ATP + D-Fructose <=> ADP + D-Fructose 6-phosphate (R00760, EC 2.7.1.4). Catalysed by fructokinase: PSLF89_2821.
- D-Fructose 6-phosphate => D-Fructose 1,6-bisphosphate. ATP + D-Fructose 6-phosphate <=> ADP + D-Fructose 1,6-bisphosphate (R00756, EC 2.7.1.11). Catalysed by ATP-dependent phosphofructokinase / diphosphate-dependent phosphofructokinase: PSLF89_1090.
- D-Fructose 6-phosphate <=> D-Fructose 1,6-bisphosphate. Diphosphate + D-Fructose 6-phosphate <=> Orthophosphate + D-Fructose 1,6-bisphosphate (R00764, EC 2.7.1.90). Catalysed by ATP-dependent phosphofructokinase / diphosphate-dependent phosphofructokinase: PSLF89_1090.
- D-Fructose 1,6-bisphosphate <=> D-Glyceraldehyde 3-phosphate. D-Fructose 1,6-bisphosphate <=> Glycerone phosphate + D-Glyceraldehyde 3-phosphate (R01068, EC 4.1.2.13). Catalysed by fructose-bisphosphate aldolase, class II: PSLF89_1028.
- D-Glyceraldehyde 3-phosphate <=> Glycerone phosphate (R01015, EC 5.3.1.1). Catalysed by triosephosphate isomerase (TIM): PSLF89_253.
- D-Fructose 1-phosphate <=> Glycerone phosphate + D-Glyceraldehyde (R02568, EC 4.1.2.13). Catalysed by fructose-bisphosphate aldolase, class II: PSLF89_1028.
- L-Fucono-1,5-lactone => L-Fuconate. L-Fucono-1,5-lactone + H2O <=> L-Fuconate (R10689, EC 3.1.1.120). Catalysed by L-fucono-1,5-lactonase: PSLF89_582.

## Modules complete in this genome
- GDP-Man biosynthesis, Fru-6P => GDP-Man (M01000)
